Lipopolysaccharide biosynthesis in Chitinophaga silvatica

Class: Bacterial outer membrane biogenesis. Proteins placed by automatic annotation (unreviewed entries).

Member: 3-deoxy-8-phosphooctulonate synthase (EC 2.5.1.55). Genes: DVR12_06980 (A0A3E1YEG9)
  D-arabinose 5-phosphate + phosphoenolpyruvate + H2O = 3-deoxy-alpha-D-manno-2-octulosonate-8-phosphate + phosphate [RHEA:14053]
